Organism: Setaria italica
Source: MapMan bin assignment (PLAZA 5.0)

Genes assigned to this bin (2):
- Seita.9G124300
- Seita.9G124400

MapMan bin: Protein biosynthesis > organelle machinery > mitochondrial ribosome > small ribosomal subunit proteome > component mtRPS13 or psRPS13
Identifier: 17.7.1.2.11
Parent bin: Protein biosynthesis > organelle machinery > mitochondrial ribosome > small ribosomal subunit proteome
